Organism: Catharus fuscescens. Proteins placed by automatic annotation (unreviewed entries).

Sub-pathway: (R)-mevalonate from acetyl-CoA
Step 2 of 3: hydroxymethylglutaryl-CoA synthase (EC 2.3.3.10). Genes: Hmgcs2 (CATFUS_R01733, A0A7L2CRT4), Hmgcs1 (CATFUS_R00915, A0A7L2D5N6)
  acetoacetyl-CoA + acetyl-CoA + H2O = (3S)-3-hydroxy-3-methylglutaryl-CoA + CoA + H(+) [RHEA:10188]
Step 3 of 3: hydroxymethylglutaryl-CoA reductase (NADPH) (EC 1.1.1.34). Genes: Hmgcr (CATFUS_R05804, A0A7L2CQX4)
  (R)-mevalonate + 2 NADP(+) + CoA = (3S)-3-hydroxy-3-methylglutaryl-CoA + 2 NADPH + 2 H(+) [RHEA:15989]

Pathway: (R)-mevalonate biosynthesis (metabolic intermediate biosynthesis) in Catharus fuscescens.
